One subsystem of EMBL GEMs Ruegeria conchae TW15, a genome-scale metabolic model of Ruegeria conchae TW15: 76 reactions and 5 genes.
The model file names no subsystems; reactions are grouped by the subsystem or pathway that their identifiers have in BiGG, VMH, KEGG or MetaCyc, so a group may be only a fragment of its pathway.

1. 23cAMP transport via diffusion (extracellular to periplasm)
   2',3'-Cyclic AMP [extracellular space] <-> 2',3'-Cyclic AMP [periplasm]

2. 23cCMP transport via diffusion (extracellular to periplasm)
   2',3'-Cyclic CMP [extracellular space] <-> 2',3'-Cyclic CMP [periplasm]

3. 23cGMP transport via diffusion (extracellular to periplasm)
   2',3'-Cyclic GMP [extracellular space] <-> 2',3'-Cyclic GMP [periplasm]

4. 23cUMP transport via diffusion (extracellular to periplasm)
   2',3'-Cyclic UMP [extracellular space] <-> 2',3'-Cyclic UMP [periplasm]

5. Acetate transport via diffusion (extracellular to periplasm)
   Acetate [extracellular space] <-> Acetate [periplasm]
   Genes: WP_010443415.1 or WP_010443420.1

6. GlcNAc-anhMurNAc transport via diffusion (extracellular to periplasm)
   N-Acetyl-D-glucosamine(anhydrous)N-Acetylmuramic acid [extracellular space] <-> N-Acetyl-D-glucosamine(anhydrous)N-Acetylmuramic acid [periplasm]

7. Arsenite transport via diffusion (extracellular to periplasm)
   Arsenite [extracellular space] <-> Arsenite [periplasm]

8. L-aspartate transport via diffusion (extracellular to periplasm)
   L-Aspartate [extracellular space] <-> L-Aspartate [periplasm]

9. Butanesulfonate transport via diffusion (extracellular to periplasm)
   Butanesulfonate [extracellular space] <-> Butanesulfonate [periplasm]
   Genes: WP_010443415.1 or WP_010443420.1

10. Butyrate transport via diffusion (extracellular to periplasm)
   Butyrate (n-C4:0) [extracellular space] <-> Butyrate (n-C4:0) [periplasm]
   Genes: WP_010443415.1 or WP_010443420.1

11. Calcium (Ca+2) transport via diffusion (extracellular to periplasm), EC 3.6.3.8
   Calcium [extracellular space] <-> Calcium [periplasm]
   Genes: WP_010443415.1 or WP_010443420.1

12. L-Cysteinylglycine transport via diffusion (extracellular to periplasm)
   Cys-Gly [extracellular space] <-> Cys-Gly [periplasm]

13. Chloride (Cl-1) transport via diffusion (extracellular to periplasm)
   Chloride [extracellular space] <-> Chloride [periplasm]
   Genes: WP_010443415.1 or WP_010443420.1

14. CO2 transport via diffusion (extracellular to periplasm)
   CO2 [extracellular space] <-> CO2 [periplasm]
   Genes: WP_010443415.1 or WP_010443420.1

15. Cobalt (Co+2) transport via diffusion (extracellular to periplasm)
   Co2+ [extracellular space] <-> Co2+ [periplasm]
   Genes: WP_010443415.1 or WP_010443420.1

16. Copper (Cu+2) transport via diffusion (extracellular to periplasm)
   Cu2+ [extracellular space] <-> Cu2+ [periplasm]
   Genes: WP_010443415.1 or WP_010443420.1

17. Copper (Cu+1) transport via diffusion (extracellular to periplasm)
   Cu+ [extracellular space] <-> Cu+ [periplasm]
   Genes: WP_010443415.1 or WP_010443420.1

18. L-cysteine transport via diffusion (extracellular to periplasm)
   L-Cysteine [extracellular space] <-> L-Cysteine [periplasm]

19. Cytidine transport via diffusion (extracellular to periplasm)
   Cytidine [extracellular space] <-> Cytidine [periplasm]

20. D-Alanine transport via diffusion (extracellular to periplasm)
   D-Alanine [extracellular space] <-> D-Alanine [periplasm]

21. D-arabinose transport via diffusion (extracellular to periplasm)
   D Arabinose [extracellular space] <-> D Arabinose [periplasm]
   Genes: WP_029621693.1

22. Decanoate transport via diffusion (extracellular to periplasm)
   Decanoate (n-C10:0) [extracellular space] <-> Decanoate (n-C10:0) [periplasm]

23. D-lactate transport via diffusion (extracellular to periplasm)
   D-Lactate [extracellular space] <-> D-Lactate [periplasm]

24. Ethanesulfonate transport via diffusion (extracellular to periplasm)
   Ethanesulfonate [extracellular space] <-> Ethanesulfonate [periplasm]
   Genes: WP_010443415.1 or WP_010443420.1

25. Ethanol transport via diffusion (extracellular to periplasm)
   Ethanol [extracellular space] <-> Ethanol [periplasm]
   Genes: WP_010443415.1 or WP_010443420.1

26. Iron (II) transport via diffusion (extracellular to periplasm)
   Fe2+ [extracellular space] <-> Fe2+ [periplasm]
   Genes: WP_010443415.1 or WP_010443420.1

27. Iron (III) transport via diffusion (extracellular to periplasm)
   Fe3+ [extracellular space] <-> Fe3+ [periplasm]
   Genes: WP_010443415.1 or WP_010443420.1

28. Formate transport via diffusion (extracellular to periplasm)
   Formate [extracellular space] <-> Formate [periplasm]
   Genes: WP_010443415.1 or WP_010443420.1

29. Glycero-3-phosphocholine transport via diffusion (extracellular to periplasm)
   Sn-Glycero-3-phosphocholine [extracellular space] <-> Sn-Glycero-3-phosphocholine [periplasm]

30. Glycero-3-phospho-1-inositol transport via diffusion (extracellular to periplasm)
   Sn-Glycero-3-phospho-1-inositol [extracellular space] <-> Sn-Glycero-3-phospho-1-inositol [periplasm]

31. Glycerophosphserine transport via diffusion (extracellular to periplasm)
   Glycerophosphoserine [extracellular space] <-> Glycerophosphoserine [periplasm]

32. D-galacturonate transport via diffusion (extracellular to periplasm)
   D-Galacturonate [extracellular space] <-> D-Galacturonate [periplasm]
   Genes: WP_010443415.1 or WP_010443420.1

33. Glucose transport via diffusion (extracellular to periplasm)
   D-Glucose [extracellular space] <-> D-Glucose [periplasm]

34. D-glucuronat transport via diffusion (extracellular to periplasm)
   D-Glucuronate [extracellular space] <-> D-Glucuronate [periplasm]
   Genes: WP_010443415.1 or WP_010443420.1

35. L-glutamate transport via diffusion (extracellular to periplasm)
   L-Glutamate [extracellular space] <-> L-Glutamate [periplasm]

36. Glycerol-2-phosphate transport via diffusion (extracellular to periplasm)
   Glycerol 2-phosphate [extracellular space] <-> Glycerol 2-phosphate [periplasm]

37. Glycerol transport via diffusion (extracellular to periplasm)
   Glycerol [extracellular space] <-> Glycerol [periplasm]
   Genes: WP_010443415.1 or WP_010443420.1

38. Glycine transport via diffusion (extracellular to periplasm)
   Glycine [extracellular space] <-> Glycine [periplasm]

39. Guanosine transport via diffusion (extracellular to periplasm)
   Guanosine [extracellular space] <-> Guanosine [periplasm]

40. Glutathione transport via diffusion (extracellular to periplasm)
   Reduced glutathione [extracellular space] <-> Reduced glutathione [periplasm]

41. H2O transport via diffusion (extracellular to periplasm)
   H2O [extracellular space] <-> H2O [periplasm]
   Genes: WP_010438162.1 or WP_010440876.1 or WP_010443415.1 or WP_010443420.1 (can also be spontaneous)

42. Hydrogen transport via diffusion (extracellular to periplasm)
   H2 [extracellular space] <-> H2 [periplasm]
   Genes: WP_010443415.1 or WP_010443420.1

43. Proton transport via diffusion (extracellular to periplasm)
   H+ [extracellular space] <-> H+ [periplasm]
   Genes: WP_010443415.1 or WP_010443420.1

44. Hypoxanthine transport via diffusion (extracellular to periplasm)
   Hypoxanthine [extracellular space] <-> Hypoxanthine [periplasm]
   Genes: WP_010443415.1 or WP_010443420.1

45. L-isoleucine transport via diffusion (extracellular to periplasm)
   L-Isoleucine [extracellular space] <-> L-Isoleucine [periplasm]
   Genes: WP_010443415.1 or WP_010443420.1

46. Indole transport via diffusion (extracellular to periplasm)
   Indole [extracellular space] <-> Indole [periplasm]

47. Isethionate transport via diffusion (extracellular to periplasm)
   Isethionic acid [extracellular space] <-> Isethionic acid [periplasm]
   Genes: WP_010443415.1 or WP_010443420.1

48. Potassium transport via diffusion (extracellular to periplasm)
   Potassium [extracellular space] <-> Potassium [periplasm]
   Genes: WP_010443415.1 or WP_010443420.1

49. L-leucine transport via diffusion (extracellular to periplasm)
   L-Leucine [extracellular space] <-> L-Leucine [periplasm]
   Genes: WP_010443415.1 or WP_010443420.1

50. L-lysine transport via diffusion (extracellular to periplasm)
   L-Lysine [extracellular space] <-> L-Lysine [periplasm]
   Genes: WP_010443415.1 or WP_010443420.1

51. Methanol transport via diffusion (extracellular to periplasm)
   Methanol [extracellular space] <-> Methanol [periplasm]
   Genes: WP_010443415.1 or WP_010443420.1

52. L-methionine transport via diffusion (extracellular to periplasm)
   L-Methionine [extracellular space] <-> L-Methionine [periplasm]

53. Magnesium (Mg+2) transport via diffusion (extracellular to periplasm)
   Magnesium [extracellular space] <-> Magnesium [periplasm]
   Genes: WP_010443415.1 or WP_010443420.1

54. Molybdate transport via diffusion (extracellular to periplasm)
   Molybdate [extracellular space] <-> Molybdate [periplasm]
   Genes: WP_010443415.1 or WP_010443420.1

55. Methanesulfonate transport via diffusion (extracellular to periplasm)
   Methanesulfonate [extracellular space] <-> Methanesulfonate [periplasm]
   Genes: WP_010443415.1 or WP_010443420.1

56. Sodium transport via diffusion (extracellular to periplasm)
   Sodium [extracellular space] <-> Sodium [periplasm]
   Genes: WP_010443415.1 or WP_010443420.1

57. Ammonia transport via diffusion (extracellular to periplasm)
   Ammonium [extracellular space] <-> Ammonium [periplasm]
   Genes: WP_010443415.1 or WP_010443420.1 (can also be spontaneous)

58. Nickel transport via diffusion (extracellular to periplasm)
   Nickel [extracellular space] <-> Nickel [periplasm]
   Genes: WP_010443415.1 or WP_010443420.1

59. Nitrite transport via diffusion (extracellular to periplasm)
   Nitrite [extracellular space] <-> Nitrite [periplasm]
   Genes: WP_010443415.1 or WP_010443420.1

60. Nitrate transport via diffusion (extracellular to periplasm)
   Nitrate [extracellular space] <-> Nitrate [periplasm]
   Genes: WP_010443415.1 or WP_010443420.1

61. Octanoate transport via diffusion (extracellular to periplasm)
   Octanoate (n-C8:0) [extracellular space] <-> Octanoate (n-C8:0) [periplasm]

62. Phosphate transport via diffusion (extracellular to periplasm)
   Phosphate [extracellular space] <-> Phosphate [periplasm]
   Genes: WP_010443415.1 or WP_010443420.1

63. Propionate transport via diffusion
   Propionate (n-C3:0) [extracellular space] <-> Propionate (n-C3:0) [periplasm]
   Genes: WP_010443415.1 or WP_010443420.1

64. L-Prolinylglycine transport via diffusion (extracellular to periplasm)
   L-Prolinylglycine [extracellular space] <-> L-Prolinylglycine [periplasm]

65. L-proline transport via diffusion (extracellular to periplasm)
   L-Proline [extracellular space] <-> L-Proline [periplasm]

66. Pyruvate transport via diffusion (extracellular to periplasm)
   Pyruvate [extracellular space] <-> Pyruvate [periplasm]
   Genes: WP_010443415.1 or WP_010443420.1

67. Ribose transport via diffusion (extracellular to periplasm)
   D-Ribose [extracellular space] <-> D-Ribose [periplasm]

68. Sulfate transport via diffusion (extracellular to periplasm)
   Sulfate [extracellular space] <-> Sulfate [periplasm]
   Genes: WP_010443415.1 or WP_010443420.1

69. Sucrose transport transport via diffusion (extracellular to periplasm)
   Sucrose [extracellular space] <-> Sucrose [periplasm]

70. Sulfoaceate transport via diffusion (extracellular to periplasm)
   Sulfoacetate [extracellular space] <-> Sulfoacetate [periplasm]
   Genes: WP_010443415.1 or WP_010443420.1

71. Taurine transport via diffusion (extracellular to periplasm)
   Taurine [extracellular space] <-> Taurine [periplasm]
   Genes: WP_010443415.1 or WP_010443420.1

72. Trimethylamine N-oxide transport via diffusion (extracellular to periplasm)
   Trimethylamine N-oxide [extracellular space] <-> Trimethylamine N-oxide [periplasm]

73. Trimethylamine transport via diffusion (extracellular to periplasm)
   Trimethylamine [extracellular space] <-> Trimethylamine [periplasm]

74. Thiosulfate transport via diffusion (extracellular to periplasm)
   Thiosulfate [extracellular space] <-> Thiosulfate [periplasm]
   Genes: WP_010443415.1 or WP_010443420.1

75. L-valine transport via diffusion (extracellular to periplasm)
   L-Valine [extracellular space] <-> L-Valine [periplasm]
   Genes: WP_010443415.1 or WP_010443420.1

76. Zinc (Zn+2) transport via diffusion (extracellular to periplasm)
   Zinc [extracellular space] <-> Zinc [periplasm]
   Genes: WP_010443415.1 or WP_010443420.1

Subsystem: Transport, Outer Membrane Porin